# Redox homeostasis > enzymatic reactive oxygen species scavengers > superoxide dismutase activities > copper/zinc superoxide dismutase

Organism: Arabidopsis thaliana
Source: MapMan bin assignment (Mercator4 X4, Ensembl Plants 39)

Genes assigned to this bin (2):
- CSD1 (copper/zinc superoxide dismutase 1)
- CSD3 (copper/zinc superoxide dismutase 3)

Identifier: 10.2.2.3
Parent bin: Redox homeostasis > enzymatic reactive oxygen species scavengers > superoxide dismutase activities
